Glycerol degradation via glycerol kinase pathway in Reichenbachiella agariperforans

Class: Polyol metabolism. Proteins placed by automatic annotation (unreviewed entries).

Sub-pathway: sn-glycerol 3-phosphate from glycerol
Step 1 of 1: glycerol kinase (EC 2.7.1.30). Genes: glpK (SAMN04488028_1065, A0A1M6TEJ2)
  glycerol + ATP = sn-glycerol 3-phosphate + ADP + H(+) [RHEA:21644]
